L-ascorbate biosynthesis via UDP-alpha-D-glucuronate pathway in Camelus ferus

Class: Cofactor biosynthesis. Proteins placed by automatic annotation (unreviewed entries).

Sub-pathway: L-ascorbate from UDP-alpha-D-glucuronate
Step 4 of 4: L-gulonolactone oxidase (EC 1.1.3.8). Genes: LOC102517517 (A0A8B8SC79)
  L-gulono-1,4-lactone + O2 = L-ascorbate + H2O2 + H(+) [RHEA:32363]
